Fructose and mannose metabolism - Enoplosus armatus (old wife)
KEGG pathway earm00051
Organism: Enoplosus armatus (old wife) (Eukaryotes > Animals > Fishes > other Teleostei)
Genes are placed on KEGG's reference pathway by orthology. The organism may not use every step.
Only part of this genome's gene assignments is listed here.
Class: Metabolism > Carbohydrate metabolism

[GDP-L-Fuc biosynthesis, GDP-Man => GDP-L-Fuc (module M01016, complete in this genome)]
Step 1: GDP-mannose => GDP-4-dehydro-6-deoxy-D-mannose. GDP-mannose <=> GDP-4-dehydro-6-deoxy-D-mannose + H2O (R00888, EC 4.2.1.47). Catalysed by GDPmannose 4,6-dehydratase: gmds (139287990).
Step 2: GDP-4-dehydro-6-deoxy-D-mannose => GDP-L-fucose. GDP-L-fucose + NADP+ <=> GDP-4-dehydro-6-deoxy-D-mannose + NADPH + H+ (R05692, EC 1.1.1.271). Catalysed by GDP-L-fucose synthase: 139287594.

[GDP-Man biosynthesis, Man => GDP-Man (module M01015, complete in this genome)]
Step 1: D-Mannose => D-Mannose 6-phosphate. Reaction R01326.
Step 2: D-Mannose 6-phosphate <=> D-Mannose 1-phosphate (R01818, EC 5.4.2.8). Catalysed by phosphomannomutase: pmm2 (139291135), 139300197.
Step 3: D-Mannose 1-phosphate => GDP-mannose. GTP + D-Mannose 1-phosphate <=> Diphosphate + GDP-mannose (R00885, EC 2.7.7.13). Catalysed by mannose-1-phosphate guanylyltransferase: gmppb (139282282), gmppaa (139292433).

[Further reactions]
* D-Fructose 6-phosphate => D-Fructose 1,6-bisphosphate. ATP + D-Fructose 6-phosphate <=> ADP + D-Fructose 1,6-bisphosphate (R00756, EC 2.7.1.11). Catalysed by 6-phosphofructokinase 1: pfkmb (139282974), pfkma (139289187), pfkla (139292926), 139296767, pfkpa (139304309).
* D-Fructose 1,6-bisphosphate => D-Fructose 6-phosphate. D-Fructose 1,6-bisphosphate + H2O <=> D-Fructose 6-phosphate + Orthophosphate (R00762, EC 3.1.3.11). Catalysed by fructose-1,6-bisphosphatase I: 139283995, fbp2 (139284233), fbp1b (139301145).
* D-Fructose 1,6-bisphosphate <=> D-Glyceraldehyde 3-phosphate. D-Fructose 1,6-bisphosphate <=> Glycerone phosphate + D-Glyceraldehyde 3-phosphate (R01068, EC 4.1.2.13). Catalysed by fructose-bisphosphate aldolase, class I: aldoca (139285930), aldob (139290990), aldocb (139295852), 139299721, aldoab (139303847).
* D-Glyceraldehyde 3-phosphate <=> Glycerone phosphate (R01015, EC 5.3.1.1). Catalysed by triosephosphate isomerase (TIM): tpi1b (139289810), 139298705.
* beta-D-Fructose 2,6-bisphosphate => D-Fructose 6-phosphate. beta-D-Fructose 2,6-bisphosphate + H2O <=> D-Fructose 6-phosphate + Orthophosphate (R00763, EC 3.1.3.46). Catalysed by 6-phosphofructo-2-kinase / fructose-2,6-biphosphatase 3: pfkfb3 (139304754); fructose-2,6-bisphosphatase: tigara (139286320), tigarb (139304994); 6-phosphofructo-2-kinase / fructose-2,6-biphosphatase 1: 139289389, pfkfb1 (139289397); 6-phosphofructo-2-kinase / fructose-2,6-biphosphatase 2: pfkfb2b (139282284), pfkfb2a (139288564); 6-phosphofructo-2-kinase / fructose-2,6-biphosphatase 4: pfkfb4b (139282769), pfkfb4a (139283204).
* D-Fructose => D-Fructose 1-phosphate. ATP + D-Fructose <=> ADP + D-Fructose 1-phosphate (R00866, EC 2.7.1.3). Catalysed by ketohexokinase: khk (139283073).
* D-Fructose 1-phosphate <=> Glycerone phosphate + D-Glyceraldehyde (R02568, EC 4.1.2.13). Catalysed by fructose-bisphosphate aldolase, class I: aldoca, aldob, aldocb, 139299721, aldoab.
* D-Glyceraldehyde => D-Glyceraldehyde 3-phosphate. ATP + D-Glyceraldehyde <=> ADP + D-Glyceraldehyde 3-phosphate (R01059, EC 2.7.1.28). Catalysed by triose/dihydroxyacetone kinase / FAD-AMP lyase (cyclizing): tkfc (139305829).
* beta-D-Fructose 2,6-bisphosphate => beta-D-Fructose 6-phosphate. beta-D-Fructose 2,6-bisphosphate + H2O <=> beta-D-Fructose 6-phosphate + Orthophosphate (R02731, EC 3.1.3.46). Catalysed by 6-phosphofructo-2-kinase / fructose-2,6-biphosphatase 3: pfkfb3; fructose-2,6-bisphosphatase: tigara, tigarb.
* D-Sorbitol <=> D-Fructose. D-Sorbitol + NAD+ <=> D-Fructose + NADH + H+ (R00875, EC 1.1.1.14). Catalysed by L-iditol 2-dehydrogenase: sord (139286792).
* D-Sorbitol <=> alpha-D-Glucose. D-Sorbitol + NADP+ <=> alpha-D-Glucose + NADPH + H+ (R01787, EC 1.1.1.21). Catalysed by aldehyde reductase: 139305342.
* L-Fucose 1-phosphate <=> GDP-L-fucose. GTP + L-Fucose 1-phosphate <=> Diphosphate + GDP-L-fucose (R01951, EC 2.7.7.30). Catalysed by fucose-1-phosphate guanylyltransferase: fpgt (139287732).
* L-Fuconate => 2-Dehydro-3-deoxy-L-fuconate. L-Fuconate <=> 2-Dehydro-3-deoxy-L-fuconate + H2O (R03688, EC 4.2.1.68). Catalysed by L-fuconate dehydratase: enosf1 (139304065).
* alpha-L-Fucopyranose <=> beta-L-Fucopyranose (R10764, EC 5.1.3.29). Catalysed by L-fucose mutarotase: fuom (139294457).

[Modules complete in this genome]
* GDP-L-Fuc biosynthesis, GDP-Man => GDP-L-Fuc (M01016)
* GDP-Man biosynthesis, Man => GDP-Man (M01015)
* GDP-Man biosynthesis, Fru-6P => GDP-Man (M01000)
